farnesylcysteine salvage pathway

Organism: Sorghum bicolor
Source: SorghumBicolorCyc table of 20230103 (computationally predicted pathway/genome database)

Reaction steps:
1. S-(2E,6E)-farnesyl-L-cysteine + dioxygen + H2O => (2E,6E)-farnesal + L-cysteine + hydrogen peroxide (EC 1.8.3.6; RXN-11623)
   enzyme: farnesylcysteine lyase, encoded by Sobic.006G281500
2. (2E,6E)-farnesal + NADPH + H+ => (2E,6E)-farnesol + NADP+ (EC 1.1.1.216; FARNESOL-DEHYDROGENASE-RXN)
   enzyme: farnesol dehydrogenase, encoded by Sobic.006G221850
3. CTP + (2E,6E)-farnesol => CDP + (2E,6E)-farnesyl phosphate + H+ (EC 2.7.1.216; RXN-11625)
   enzyme: farnesol kinase, encoded by Sobic.003G344800, Sobic.005G003900, Sobic.008G004100
4. (2E,6E)-farnesyl phosphate + CTP => (2E,6E)-farnesyl diphosphate + CDP (EC 2.7.4.32; RXN-11626)
   no enzyme is linked to this step in the database

Genes (5): Sobic.006G281500, Sobic.006G221850, Sobic.003G344800, Sobic.005G003900, Sobic.008G004100

Identifier: PWY-6577
Synonyms: farnesylcysteine detoxification pathway; (E,E)-farnesyl diphosphate biosynthesis II; all trans-farnesyl diphosphate biosynthesis II; farnesylcysteine from farnesylated protein salvage pathway
Pathway class: All-Trans-Farnesyl-PP-Biosynthesis; Detoxification
Evidence in the reference record: computational

Summary (from the reference record of this pathway):
Protein prenylation is an important regulatory modification that can often affect the ability of proteins to interact with membranes or other proteins. Through a series of successive reactions, prenylated proteins typically end up with a C-terminal cysteine residue bearing a farnesylcysteine or geranylgeranylcysteine methyl ester. Therefore, during the process of prenylated protein degradation, S-(2E,6E)-farnesyl-L-cysteine or all-trans-geranylgeranylcysteine are typically released [PMID 17425716, 19969520]. The pathway depicted here shows a way that these isoprenylcysteine compounds can be recycled for further use in the cell while preventing the accumulation of potentially dangerous substances. For instance, free S-(2E,6E)-farnesyl-L-cysteine can cause problems for cells by acting as a competitive inhibitor of regulatory isoprenylcysteine methyltransferases (ICMTs) that modify prenylated proteins [PMID 19969520]. And, 2-trans,-6-trans-farnesol can be toxic at high levels [PMID 10938345]. Meanwhile, (2E,6E)-farnesyl diphosphate is an important compound used for protein prenylation, sterol biosynthesis, and sesquiterpene biosynthesis [PMID 10557276]. Although this pathway has been hypothesized to occur in Arabidopsis thaliana col and other important enzymatic activities associated with the pathway have been detected in Nicotiana tabacum and Ipomoea batatas, there is no direct evidence for all of the enzymes present in the pathway in any one species. It is also unclear what other species this pathway is likely to exist in. Given the widespread occurence of prenylated proteins and biosynthetic pathways that utilize (2E,6E)-farnesyl diphosphate in the plant kingdom, numerous plant species may use this pathway. However, there are alternative mechanisms for metabolizing S-(2E,6E)-farnesyl-L-cysteine and farnesylcysteine methyl esters that depend on the activity of flavin-dependent monooxygenases or cysteine Β-lyases shown to exist in pigs and rats [PMID 8199308, 2318851] which may also exist in some plants. Yeast also certainly generate farnesylated proteins [PMID 1917931], but the fate of S-(2E,6E)-farnesyl-L-cysteine and farnesylcysteine methyl esters in fungi is unknown. Currently, there is no evidence for the existence of this pathway in prokaryotes. Interestingly, blocks in early steps in this pathway can affect biological processes that depend on protein prenylation. For instance, abscisic acid (ABA)-mediated signaling in Arabidopsis thaliana col involves the targeted methylation of the farnesylcysteine residue on prenylated proteins via isoprenylcysteine methyltransferases (ICMTs). Normal ABA signaling is disrupted when mutants with lowered farnesylcysteine lyase activity have elevated levels of free S-(2E,6E)-farnesyl-L-cysteine that acts as a competitive inhibitor of ICMTs [PMID 17425716, 19969520].
